# Vesicle trafficking > endocytic trafficking > Retromer-mediated protein recycling > Retromer complex > component VPS29

Organism: Citrus clementina
Source: MapMan bin assignment (PLAZA 5.0)

Genes assigned to this bin (2):
- LOC18043227 (vacuolar protein sorting-associated protein 29)
- LOC18046589 (vacuolar protein sorting-associated protein 29)

Identifier: 22.4.2.1.2
Parent bin: Vesicle trafficking > endocytic trafficking > Retromer-mediated protein recycling > Retromer complex
